A KEGG organism pathway
Organism: Streptococcus equinus (Prokaryotes > Bacteria > Bacilli > Streptococcus)
The steps and any description are KEGG's general ones. This genome's genes are matched to them by orthology.
Only part of this genome's gene assignments is listed here.

Genes
- A6J79_03850: undecaprenyl/decaprenyl-phosphate alpha-N-acetylglucosaminyl 1-phosphate transferase [K02851; EC 2.7.8.33, 2.7.8.35]

This pathway is O-Antigen repeat unit biosynthesis - Streptococcus equinus.
KEGG pathway seqi00542
Class: Metabolism > Glycan biosynthesis and metabolism
